Pathway: PI3K-Akt signaling pathway - Phocoena sinus (vaquita)
KEGG pathway psiu04151
Organism: Phocoena sinus (vaquita) (Eukaryotes > Animals > Mammals > Artiodactyla)
The steps and any description are KEGG's general ones. This genome's genes are matched to them by orthology.
Class: Environmental Information Processing > Signal transduction

The phosphatidylinositol 3' -kinase(PI3K)-Akt signaling pathway is activated by many types of cellular stimuli or toxic insults and regulates fundamental cellular functions such as transcription, translation, proliferation, growth, and survival. The binding of growth factors to their receptor tyrosine kinase (RTK) or G protein-coupled receptors (GPCR) stimulates class Ia and Ib PI3K isoforms, respectively. PI3K catalyzes the production of phosphatidylinositol-3,4,5-triphosphate (PIP3) at the cell membrane. PIP3 in turn serves as a second messenger that helps to activate Akt. Once active, Akt can control key cellular processes by phosphorylating substrates involved in apoptosis, protein synthesis, metabolism, and cell cycle.

## Interactions and regulation (reference wiring, genes placed by orthology)
- Key: -> activation, -| inhibition, => induced expression, =| repressed expression, --- binding, -+- dissociation, ..> indirect effect, -/- lost interaction, ... state change.
- STK11 -> PRKAA2/PRKAA1
- PRKAA2/PRKAA1 -> the complex of TSC2 + TSC1
- the complex of TSC2 + TSC1 -| RHEB
- RHEB -> the complex of RPTOR + MTOR + MLST8
- the complex of RPTOR + MTOR + MLST8 -| EIF4EBP1 (phosphorylation)
- EIF4EBP1 -| EIF4E group (EIF4E, EIF4E2, EIF4E1B, 116743168 [EIF4E])
- AMP -> PRKAA2/PRKAA1
- DDIT4 -> the complex of TSC2 + TSC1 (indirect effect)
- MTOR -> RPS6KB1 (phosphorylation)
- RPS6KB1 -> EIF4B; RPS6 group (RPS6, 116755897 [RP-S6e], 116763320 [RP-S6e], 116758256 [RP-S6e], 116741887 [RP-S6e]) (phosphorylation)
- EGF group (EGF, TGFA, EREG, AREG, FGF1, FGF2, FGF20, FGF5, FGF6, FGF16, FGF17, FGF7, FGF18, FGF22, FGF4, FGF3, FGF8, FGF10, FGF19, FGF21, FGF23, NGF, BDNF, NTF3, NTF4, IGF1, IGF2, PDGFA, PDGFB, PDGFC, PDGFD, CSF1, KITLG, FLT3LG, VEGFA, VEGFB, PGF, VEGFC, VEGFD, HGF, ANGPT1, ANGPT2, ANGPT4, EFNA3, EFNA4, EFNA1, EFNA5, EFNA2, GDNF, NRTN, ARTN, PSPN, 116758288 [FGF2], 116758168 [INS]) -> EGFR group (EGFR, ERBB2, ERBB3, ERBB4, FGFR1, FGFR2, FGFR3, FGFR4, NGFR, NTRK1, NTRK2, INSR, IGF1R, PDGFRA, PDGFRB, CSF1R, KIT, FLT3, FLT1, FLT4, KDR, MET, TEK, EPHA2, RET)
- EGFR group -> GRB2; IRS1
- GRB2 -> SOS2/SOS1
- SOS2/SOS1 -> HRAS group (HRAS, KRAS, NRAS, 116751649 [HRAS])
- HRAS group -> RAF1; PIK3CB group (PIK3CB, PIK3CA, PIK3CD, PIK3R1, PIK3R2, 116742613 [PIK3R1_2_3])
- RAF1 -> MAP2K1/MAP2K2 (phosphorylation)
- MAP2K1/MAP2K2 -> MAPK1/MAPK3 (phosphorylation)
- PIK3CB group -> Phosphatidylinositol-3,4,5-trisphosphate
- Phosphatidylinositol-3,4,5-trisphosphate -> PDPK1; AKT2/AKT3/AKT1
- PDPK1 -> RPS6KB1; PRKCA; PKN1/PKN2/PKN3; SGK2 group (SGK2, 116763384 [SGK1], 116759483 [SGK1], 116742526 [SGK3]); AKT2/AKT3/AKT1 (phosphorylation)
- AKT2/AKT3/AKT1 -> NOS3; CREB1 group (CREB1, ATF2, ATF4, CREB3, CREB3L4, CREB3L1, CREB3L3, CREB3L2, CREB5, ATF6B); IKBKG/CHUK/IKBKB; MDM2 (phosphorylation)
- AKT2/AKT3/AKT1 -| RAF1; GSK3B; CDKN1A; CDKN1B; FOXO3; BAD; CASP9; the complex of TSC2 + TSC1; NR4A1 (phosphorylation)
- AKT2/AKT3/AKT1 is linked to BRCA1 (relation type not given)
- GSK3B -| GYS1/GYS2; MYC; CCND1 (phosphorylation)
- CDKN1B -| the complex of CDK2/CDK4/CDK6 + CCND1 group (CCND1, CCND2, CCND3, CCNE1, CCNE2)
- CDKN1A -| the complex of CDK2/CDK4/CDK6 + CCND1 group
- BAD -| BCL2L1; BCL2
- FOXO3 => CDKN1B; RBL2; PCK2/PCK1; G6PC3 group (G6PC3, G6PC2, G6PC1, 116739361 [G6PC]); FASLG; BCL2L11
- NR4A1 -| RXRA; BCL2
- IKBKG/CHUK/IKBKB -> NFKB1/RELA (indirect effect)
- NFKB1/RELA => BCL2L1; MYB
- CREB1 group => BCL2; MCL1
- MDM2 -| TP53
- IRS1 -> PIK3CB group
- TLR2/TLR4 -> RAC1/116761737 [RAC1]
- RAC1/116761737 [RAC1] -> PIK3CB group
- PPP2CB group (PPP2CB, PPP2CA, PPP2R1A, PPP2R1B, PPP2R2C, PPP2R2A, PPP2R2D, PPP2R2B, PPP2R3A, PPP2R3B, PPP2R3C, PPP2R5C, PPP2R5D, PPP2R5E, PPP2R5A, PPP2R5B, 116746197 [PPP2R2]) -| AKT2/AKT3/AKT1 (dephosphorylation)
- PRL group (PRL, OSM, IL2, IL6, IL4, IL7, IFNB1, EPO, CSF3, 116745532 [GH], 116751037 [IL3], 116755247 [IFNA], 116755466 [IFNA], 116755467 [IFNA], 116756115 [IFNA]) -> the complex of GHR group (GHR, PRLR, OSMR, IL2RA, IL2RB, IL2RG, IL3RA, IL6R, IL4R, IL7R, IFNAR1, EPOR, CSF3R, 116752781 [IFNAR2]) + JAK1/JAK2/JAK3
- the complex of CD19 + PIK3AP1 -> PIK3CB group
- SYK -> CD19 (phosphorylation)
- JAK1/JAK2/JAK3 -> PIK3CB group
- THEM4 -| AKT2/AKT3/AKT1
- VWF group (VWF, THBS1, THBS3, THBS2, COMP, THBS4, LAMC1, LAMB1, LAMA2, LAMA1, FN1, COL1A2, COL1A1, COL2A1, COL4A5, COL4A6, COL4A4, COL4A3, COL4A2, COL4A1, COL6A5, COL6A6, COL6A1, COL6A3, COL6A2, COL9A2, COL9A3, COL9A1, LAMA5, LAMA3, LAMA4, LAMB2, LAMB3, LAMC2, LAMC3, CHAD, RELN, SPP1, VTN, TNR, TNC, TNXB, TNN, IBSP) -> the complex of ITGA2B group (ITGA2B, ITGA1, ITGA2, ITGA3, ITGA4, ITGA5, ITGA6, ITGAV, ITGA7, ITGA8, ITGA9, ITGA10, ITGA11) + ITGB1 group (ITGB1, ITGB3, ITGB4, ITGB5, ITGB6, ITGB7, ITGB8) + PTK2
- PTK2 -> PIK3CB group
- MAGI1/MAGI2 -> PTEN
- PTEN -| Phosphatidylinositol-3,4,5-trisphosphate (dephosphorylation)
- the complex of HSP90AB1 group (HSP90AB1, HSP90AA1, HSP90B1, 116750427 [HSP90A]) + CDC37 -> AKT2/AKT3/AKT1
- CRTC2 -> AKT2/AKT3/AKT1 (phosphorylation)
- PHLPP2/PHLPP1 -| AKT2/AKT3/AKT1 (dephosphorylation)
- TCL1A/TCL1B/MTCP1 -> AKT2/AKT3/AKT1
- YWHAB group (YWHAB, YWHAQ, YWHAZ, YWHAE, YWHAH, YWHAG, 116760120 [YWHAB_Q_Z], 116754678 [YWHAB_Q_Z], 116751721 [YWHAB_Q_Z], 116745690 [YWHAB_Q_Z], 116753144 [YWHAG_H]) -| FOXO3; BAD
- the complex of GNB1 group (GNB1, GNB2, GNB3, GNB4, GNB5, GNG2, GNG3, GNG4, GNG5, GNG7, GNG8, GNG10, GNG11, GNG12, GNG13, GNGT1, GNGT2, 116763781 [GNG5], 116743126 [GNG5], 116744006 [GNG10]) + F2R group (F2R, CHRM1, CHRM2, LPAR1, LPAR2, LPAR3, LPAR4, LPAR5, LPAR6) -> PIK3CG/PIK3R5/PIK3R6
- PIK3CG/PIK3R5/PIK3R6 -> Phosphatidylinositol-3,4,5-trisphosphate

## Genes
- EGF (116754608): pro-epidermal growth factor isoform X1 [K04357]
- TGFA (116764662): protransforming growth factor alpha isoform X1 [K08774]
- EREG (116754675): proepiregulin [K09784]
- AREG (116754393): amphiregulin [K09782]
- FGF1 (116751451): fibroblast growth factor 1 isoform X1 [K18496]
- FGF2 (116753904): LOW QUALITY PROTEIN: fibroblast growth factor 2 [K18497]
- 116758288: fibroblast growth factor 2 [K18497]
- FGF20 (116746806): fibroblast growth factor 20 [K04358]
- FGF5 (116754298): fibroblast growth factor 5 [K04358]
- FGF6 (116760979): fibroblast growth factor 6 [K04358]
- FGF16 (116747847): fibroblast growth factor 16 [K04358]
- FGF17 (116755801): fibroblast growth factor 17 isoform X1 [K04358]
- FGF7 (116749192): fibroblast growth factor 7 [K04358]
- FGF18 (116750440): fibroblast growth factor 18 isoform X1 [K04358]
- FGF22 (116750545): LOW QUALITY PROTEIN: fibroblast growth factor 22 [K04358]
- FGF4 (116757391): fibroblast growth factor 4 [K04358]
- FGF3 (116757392): fibroblast growth factor 3 [K04358]
- FGF8 (116741677): fibroblast growth factor 8 isoform X1 [K04358]
- FGF10 (116751461): fibroblast growth factor 10 [K04358]
- FGF19 (116758422): fibroblast growth factor 19 [K22603]
- FGF21 (116744336): fibroblast growth factor 21 [K22429]
- FGF23 (116761246): fibroblast growth factor 23 [K22428]
- NGF (116754467): beta-nerve growth factor [K02582]
- BDNF (116758559): brain-derived neurotrophic factor isoform X1 [K04355]
- NTF3 (116760719): neurotrophin-3 [K04356]
- NTF4 (116744343): neurotrophin-4 [K12457]
- 116758168: insulin [K04526]
- IGF1 (116760902): LOW QUALITY PROTEIN: insulin-like growth factor I [K05459]
- IGF2 (116758167): LOW QUALITY PROTEIN: insulin-like growth factor II [K13769]
- PDGFA (116740378): platelet-derived growth factor subunit A isoform X1 [K04359]
- PDGFB (116761017): platelet-derived growth factor subunit B isoform X1 [K17386]
- PDGFC (116754109): platelet-derived growth factor C isoform X1 [K05450]
- PDGFD (116758674): platelet-derived growth factor D isoform X1 [K05450]
- CSF1 (116756768): macrophage colony-stimulating factor 1 isoform X1 [K05453]
- KITLG (116760722): kit ligand isoform X1 [K05461]
- FLT3LG (116743695): fms-related tyrosine kinase 3 ligand isoform X1 [K05454]
- VEGFA (116762165): vascular endothelial growth factor A [K05448]
- VEGFB (116758090): vascular endothelial growth factor B isoform X1 [K16858]
- PGF (116749646): placenta growth factor isoform X1 [K16859]
- VEGFC (116746676): vascular endothelial growth factor C [K05449]
- VEGFD (116747916): vascular endothelial growth factor D [K05449]
- HGF (116759711): hepatocyte growth factor isoform X1 [K05460]
- ANGPT1 (116742473): angiopoietin-1 isoform X1 [K05465]
- ANGPT2 (116746760): angiopoietin-2 isoform X1 [K05466]
- ANGPT4 (116740279): LOW QUALITY PROTEIN: angiopoietin-4 [K05467]
- EFNA3 (116744243): ephrin-A3 [K05462]
- EFNA4 (116744249): ephrin-A4 isoform X1 [K05462]
- EFNA1 (116738713): ephrin-A1 [K05462]
- EFNA5 (116752074): ephrin-A5 isoform X1 [K05462]
- EFNA2 (116752293): ephrin-A2 isoform X1 [K05462]
- GDNF (116751822): glial cell line-derived neurotrophic factor isoform X1 [K05452]
- NRTN (116751991): neurturin [K25414]
- ARTN (116760139): artemin [K25415]
- PSPN (116752001): persephin [K25416]
- EGFR (116759758): epidermal growth factor receptor isoform X1 [K04361; EC 2.7.10.1]
- ERBB2 (116745518): receptor tyrosine-protein kinase erbB-2 [K05083; EC 2.7.10.1]
- ERBB3 (116761086): receptor tyrosine-protein kinase erbB-3 [K05084; EC 2.7.10.1]
- ERBB4 (116756965): receptor tyrosine-protein kinase erbB-4 [K05085; EC 2.7.10.1]
- FGFR1 (116746732): LOW QUALITY PROTEIN: fibroblast growth factor receptor 1 [K04362; EC 2.7.10.1]
- FGFR2 (116741579): fibroblast growth factor receptor 2 isoform X1 [K05093; EC 2.7.10.1]
- FGFR3 (116754486): fibroblast growth factor receptor 3 isoform X1 [K05094; EC 2.7.10.1]
- FGFR4 (116751966): fibroblast growth factor receptor 4 isoform X1 [K05095; EC 2.7.10.1]
- NGFR (116745757): tumor necrosis factor receptor superfamily member 16 [K02583]
- NTRK1 (116756746): high affinity nerve growth factor receptor isoform X1 [K03176; EC 2.7.10.1]
- NTRK2 (116755336): LOW QUALITY PROTEIN: BDNF/NT-3 growth factors receptor [K04360; EC 2.7.10.1]
- INSR (116751331): insulin receptor isoform X1 [K04527; EC 2.7.10.1]
- IGF1R (116748753): insulin-like growth factor 1 receptor isoform X1 [K05087; EC 2.7.10.1]
- PDGFRA (116754045): platelet-derived growth factor receptor alpha isoform X1 [K04363; EC 2.7.10.1]
- PDGFRB (116751332): platelet-derived growth factor receptor beta isoform X1 [K05089; EC 2.7.10.1]
- CSF1R (116752024): macrophage colony-stimulating factor 1 receptor [K05090; EC 2.7.10.1]
- KIT (116754507): mast/stem cell growth factor receptor Kit isoform X1 [K05091; EC 2.7.10.1]
- FLT3 (116743304): LOW QUALITY PROTEIN: receptor-type tyrosine-protein kinase FLT3 [K05092; EC 2.7.10.1]
- FLT1 (116742893): vascular endothelial growth factor receptor 1 isoform X1 [K05096; EC 2.7.10.1]
- FLT4 (116752252): vascular endothelial growth factor receptor 3 isoform X1 [K05097; EC 2.7.10.1]
- KDR (116754436): vascular endothelial growth factor receptor 2 isoform X1 [K05098; EC 2.7.10.1]
- MET (116759279): hepatocyte growth factor receptor isoform X1 [K05099; EC 2.7.10.1]
- TEK (116755617): angiopoietin-1 receptor isoform X1 [K05121; EC 2.7.10.1]
- EPHA2 (116756797): ephrin type-A receptor 2 [K05103; EC 2.7.10.1]
- RET (116742042): proto-oncogene tyrosine-protein kinase receptor Ret isoform X1 [K05126; EC 2.7.10.1]
- GRB2 (116746378): growth factor receptor-bound protein 2 [K04364]
- SOS2 (116747062): son of sevenless homolog 2 [K03099]
- SOS1 (116764289): son of sevenless homolog 1 isoform X1 [K03099]
- HRAS (116757893): GTPase HRas isoform X1 [K02833]
- 116751649: uncharacterized protein LOC116751649 [K02833]
- KRAS (116760326): GTPase KRas isoform X1 [K07827]
- NRAS (116739088): GTPase NRas [K07828]
- RAF1 (116761625): RAF proto-oncogene serine/threonine-protein kinase isoform X1 [K04366; EC 2.7.11.1]
- MAP2K1 (116747589): LOW QUALITY PROTEIN: dual specificity mitogen-activated protein kinase kinase 1 [K04368; EC 2.7.12.2]
- MAP2K2 (116751189): dual specificity mitogen-activated protein kinase kinase 2 [K04369; EC 2.7.12.2]
- MAPK1 (116738910): mitogen-activated protein kinase 1 [K04371; EC 2.7.11.24]
- MAPK3 (116740620): mitogen-activated protein kinase 3 isoform X1 [K04371; EC 2.7.11.24]
- IRS1 (116756739): insulin receptor substrate 1 [K16172]
- TLR2 (116754202): toll-like receptor 2 [K10159]
- TLR4 (116755398): toll-like receptor 4 [K10160]
- 116761737: LOW QUALITY PROTEIN: ras-related C3 botulinum toxin substrate 1-like [K04392]
- RAC1 (116739565): ras-related C3 botulinum toxin substrate 1 [K04392]
- SYK (116755719): tyrosine-protein kinase SYK isoform X1 [K05855; EC 2.7.10.2]
- CD19 (116740545): B-lymphocyte antigen CD19 isoform X1 [K06465]
- PIK3AP1 (116741393): phosphoinositide 3-kinase adapter protein 1 isoform X1 [K12230]
- 116745532: somatotropin [K05438]
- PRL (116762705): prolactin isoform X1 [K05439]
- OSM (116739070): oncostatin-M [K05418]
- IL2 (116754231): interleukin-2 [K05429]
- 116751037: interleukin-3-like [K04736]
- IL6 (116759822): interleukin-6 isoform X1 [K05405]
- IL4 (116751393): interleukin-4 [K05430]
- IL7 (116742373): interleukin-7 isoform X1 [K05431]
- 116755247: interferon alpha-1-like [K05414]
- 116755466: interferon alpha-1-like [K05414]
- 116755467: interferon alpha-1-like [K05414]
- 116756115: interferon alpha-1-like [K05414]
- IFNB1 (116755914): interferon beta [K05415]
- EPO (116740523): erythropoietin [K05437]
- CSF3 (116745666): granulocyte colony-stimulating factor isoform X1 [K05423]
- GHR (116751870): growth hormone receptor isoform X1 [K05080]
- PRLR (116751896): prolactin receptor isoform X1 [K05081]
- OSMR (116750938): oncostatin-M-specific receptor subunit beta isoform X1 [K05057]
- IL2RA (116748786): interleukin-2 receptor subunit alpha [K05068]
- IL2RB (116760998): interleukin-2 receptor subunit beta isoform X1 [K05069]
- IL2RG (116747462): cytokine receptor common subunit gamma isoform X1 [K05070]
- IL3RA (116746994): interleukin-3 receptor subunit alpha isoform X1 [K04737]
- IL6R (116748787): interleukin-6 receptor subunit alpha [K05055]
- IL4R (116740907): interleukin-4 receptor subunit alpha isoform X1 [K05071]
- IL7R (116751594): interleukin-7 receptor subunit alpha isoform X1 [K05072]
- IFNAR1 (116752564): interferon alpha/beta receptor 1 [K05130]
- 116752781: interferon alpha/beta receptor 2-like isoform X1 [K05131]
- EPOR (116751362): erythropoietin receptor isoform X1 [K05079]
- CSF3R (116744796): granulocyte colony-stimulating factor receptor isoform X1 [K05061]
- JAK1 (116756336): tyrosine-protein kinase JAK1 isoform X1 [K11217; EC 2.7.10.2]
- JAK2 (116755422): tyrosine-protein kinase JAK2 isoform X1 [K04447; EC 2.7.10.2]
- JAK3 (116751653): tyrosine-protein kinase JAK3 [K11218; EC 2.7.10.2]
- COL1A2 (116759245): collagen alpha-2(I) chain isoform X1 [K06236]
- COL1A1 (116745191): collagen alpha-1(I) chain isoform X1 [K06236]
- COL2A1 (116760999): collagen alpha-1(II) chain [K19719]
- COL4A5 (116747864): collagen alpha-5(IV) chain isoform X1 [K06237]
- COL4A6 (116748067): collagen alpha-6(IV) chain isoform X1 [K06237]
- COL4A4 (116756400): collagen alpha-4(IV) chain isoform X1 [K06237]
- COL4A3 (116756805): collagen alpha-3(IV) chain [K06237]
- COL4A2 (116743163): collagen alpha-2(IV) chain [K06237]
- COL4A1 (116743164): collagen alpha-1(IV) chain [K06237]
- COL6A5 (116753029): LOW QUALITY PROTEIN: collagen alpha-5(VI) chain [K06238]
- COL6A6 (116753030): collagen alpha-6(VI) chain [K06238]
- COL6A1 (116753075): collagen alpha-1(VI) chain [K06238]
- COL6A3 (116756922): collagen alpha-3(VI) chain isoform X1 [K06238]
- COL6A2 (116752834): LOW QUALITY PROTEIN: collagen alpha-2(VI) chain [K06238]
- COL9A2 (116743487): collagen alpha-2(IX) chain [K08131]
- COL9A3 (116739831): collagen alpha-3(IX) chain [K08131]
- COL9A1 (116763458): collagen alpha-1(IX) chain isoform X1 [K08131]
- LAMA2 (116763252): LOW QUALITY PROTEIN: laminin subunit alpha-2 [K05637]
- LAMA1 (116765008): laminin subunit alpha-1 [K05637]
- LAMA5 (116739717): laminin subunit alpha-5 isoform X1 [K06240]
- LAMA3 (116765156): LOW QUALITY PROTEIN: laminin subunit alpha-3 [K06240]
- LAMA4 (116763363): laminin subunit alpha-4 isoform X1 [K06241]
- LAMB1 (116759601): laminin subunit beta-1 isoform X1 [K05636]
- LAMB2 (116761805): laminin subunit beta-2 isoform X1 [K06243]
- LAMB3 (116741523): laminin subunit beta-3 isoform X1 [K06244]
- LAMC1 (116750559): laminin subunit gamma-1 isoform X1 [K05635]
- LAMC2 (116756094): laminin subunit gamma-2 isoform X1 [K06246]
- LAMC3 (116756082): laminin subunit gamma-3 [K06247]
- CHAD (116745178): chondroadherin [K06248]
- RELN (116759789): reelin isoform X1 [K06249; EC 3.4.21.-]
- THBS1 (116748587): LOW QUALITY PROTEIN: thrombospondin-1 [K16857]
- THBS3 (116749562): thrombospondin-3 isoform X1 [K04659]
- THBS2 (116763676): thrombospondin-2 isoform X1 [K04659]
- COMP (116751864): cartilage oligomeric matrix protein [K04659]
- THBS4 (116752206): thrombospondin-4 [K04659]
- FN1 (116756945): fibronectin isoform X1 [K05717]
- SPP1 (116754469): osteopontin [K06250]
- VTN (116745287): vitronectin [K06251]
- TNR (116760986): tenascin-R [K06252]
- TNC (116755484): tenascin isoform X1 [K06252]
- TNXB (116762928): tenascin-X isoform X1 [K06252]
- TNN (116764929): tenascin-N [K06252]
- VWF (116760832): von Willebrand factor isoform X1 [K03900]
- IBSP (116754579): bone sialoprotein 2 [K06253]
- ITGA1 (116750743): integrin alpha-1 isoform X1 [K06480]
- ITGA2 (116750842): integrin alpha-2 [K06481]
- ITGA2B (116746301): integrin alpha-IIb isoform X1 [K06476]
- ITGA3 (116745368): integrin alpha-3 isoform X1 [K06482]
- ITGA4 (116756296): integrin alpha-4 isoform X1 [K06483]
- ITGA5 (116760042): integrin alpha-5 isoform X1 [K06484]
- ITGA6 (116756709): integrin alpha-6 isoform X1 [K06485]
- ITGA7 (116760594): integrin alpha-7 isoform X1 [K06583]
- ITGA8 (116749001): integrin alpha-8 isoform X1 [K06584]
- ITGA9 (116762719): integrin alpha-9 [K06585]
- ITGA10 (116745510): integrin alpha-10 [K06586]
- ITGA11 (116748382): LOW QUALITY PROTEIN: integrin alpha-11 [K06587]
- ITGAV (116757071): integrin alpha-V isoform X1 [K06487]
- ITGB1 (116748884): integrin beta-1 isoform X1 [K05719]
- ITGB3 (116746035): integrin beta-3 [K06493]
- ITGB4 (116746323): integrin beta-4 isoform X1 [K06525]
- ITGB5 (116752555): integrin beta-5 isoform X1 [K06588]
- ITGB6 (116757047): integrin beta-6 isoform X1 [K06589]
- ITGB7 (116760356): integrin beta-7 [K06590]
- ITGB8 (116759316): integrin beta-8 isoform X1 [K06591]
- PTK2 (116742653): LOW QUALITY PROTEIN: focal adhesion kinase 1 [K05725; EC 2.7.10.2]
- PIK3CB (116752953): phosphatidylinositol 4,5-bisphosphate 3-kinase catalytic subunit beta isoform isoform X1 [K00922; EC 2.7.1.153]
- PIK3CA (116752990): phosphatidylinositol 4,5-bisphosphate 3-kinase catalytic subunit alpha isoform [K00922; EC 2.7.1.153]
- PIK3CD (116751286): phosphatidylinositol 4,5-bisphosphate 3-kinase catalytic subunit delta isoform isoform X1 [K00922; EC 2.7.1.153]
- PIK3R1 (116750604): phosphatidylinositol 3-kinase regulatory subunit alpha isoform X1 [K02649]
- 116742613: phosphoinositide-3-kinase regulatory subunit alpha/beta/delta [K02649]
- PIK3R2 (116751944): phosphatidylinositol 3-kinase regulatory subunit beta [K02649]
- F2R (116751838): proteinase-activated receptor 1 [K03914]
- CHRM1 (116758068): muscarinic acetylcholine receptor M1 [K04129]
- CHRM2 (116759002): muscarinic acetylcholine receptor M2 [K04130]
- LPAR1 (116756161): lysophosphatidic acid receptor 1 [K04289]
- LPAR2 (116750439): lysophosphatidic acid receptor 2 [K04291]
- LPAR3 (116739667): lysophosphatidic acid receptor 3 [K04294]
- LPAR4 (116747722): lysophosphatidic acid receptor 4 [K04275]
- LPAR5 (116761044): lysophosphatidic acid receptor 5 [K08390]
- LPAR6 (116743056): lysophosphatidic acid receptor 6 [K04273]
- GNB1 (116764574): guanine nucleotide-binding protein G(I)/G(S)/G(T) subunit beta-1 [K04536]
- GNB2 (116739605): LOW QUALITY PROTEIN: guanine nucleotide-binding protein G(I)/G(S)/G(T) subunit beta-2 [K04537]
- GNB3 (116760197): guanine nucleotide-binding protein G(I)/G(S)/G(T) subunit beta-3 [K07825]
- GNB4 (116753308): guanine nucleotide-binding protein subunit beta-4 isoform X1 [K04538]
- GNB5 (116748817): guanine nucleotide-binding protein subunit beta-5 isoform X1 [K04539]
- GNG2 (116748861): guanine nucleotide-binding protein G(I)/G(S)/G(O) subunit gamma-2 isoform X1 [K07826]
- GNG3 (116758798): guanine nucleotide-binding protein G(I)/G(S)/G(O) subunit gamma-3 [K04540]
- GNG4 (116742043): guanine nucleotide-binding protein G(I)/G(S)/G(O) subunit gamma-4 [K04541]
- GNG5 (116753058): guanine nucleotide-binding protein G(I)/G(S)/G(O) subunit gamma-5 [K04542]
- 116763781: guanine nucleotide-binding protein G(I)\/G(S)\/G(O) subunit gamma-5-like [K04542]
- 116743126: guanine nucleotide-binding protein G(I)\/G(S)\/G(O) subunit gamma-5-like [K04542]
- GNG7 (116752047): guanine nucleotide-binding protein G(I)/G(S)/G(O) subunit gamma-7 [K04543]
- GNG8 (116743417): guanine nucleotide-binding protein G(I)/G(S)/G(O) subunit gamma-8 [K04544]
- 116744006: guanine nucleotide-binding protein G(I)\/G(S)\/G(O) subunit gamma-10-like [K04545]
- GNG10 (116755457): guanine nucleotide-binding protein G(I)/G(S)/G(O) subunit gamma-10 [K04545]
- GNG11 (116759883): guanine nucleotide-binding protein G(I)/G(S)/G(O) subunit gamma-11 isoform X1 [K04546]
- GNG12 (116756875): guanine nucleotide-binding protein G(I)/G(S)/G(O) subunit gamma-12 [K04347]
- GNG13 (116740969): guanine nucleotide-binding protein G(I)/G(S)/G(O) subunit gamma-13 [K04547]
- GNGT1 (116759589): guanine nucleotide-binding protein G(T) subunit gamma-T1 [K04548]
- GNGT2 (116745853): guanine nucleotide-binding protein G(I)/G(S)/G(O) subunit gamma-T2 [K04549]
- PIK3CG (116759199): phosphatidylinositol 4,5-bisphosphate 3-kinase catalytic subunit gamma isoform isoform X1 [K21289; EC 2.7.1.153]
- PIK3R5 (116746412): phosphoinositide 3-kinase regulatory subunit 5 isoform X1 [K21290]
- PIK3R6 (116745258): phosphoinositide 3-kinase regulatory subunit 6 isoform X1 [K21290]
- PDPK1 (116739722): 3-phosphoinositide-dependent protein kinase 1 [K06276; EC 2.7.11.1]
- STK11 (116750705): serine/threonine-protein kinase STK11 isoform X1 [K07298; EC 2.7.11.1]
- PRKAA2 (116739822): 5'-AMP-activated protein kinase catalytic subunit alpha-2 isoform X1 [K07198; EC 2.7.11.31]
- PRKAA1 (116751414): 5'-AMP-activated protein kinase catalytic subunit alpha-1 isoform X1 [K07198; EC 2.7.11.31]
- DDIT4 (116742040): DNA damage-inducible transcript 4 protein [K08270]
- TSC1 (116755497): hamartin isoform X1 [K07206]
- TSC2 (116740928): tuberin isoform X1 [K07207]
- RHEB (116759598): GTP-binding protein Rheb [K07208]
- MLST8 (116740632): target of rapamycin complex subunit LST8 isoform X1 [K08266]
- MTOR (116751184): serine/threonine-protein kinase mTOR isoform X1 [K07203; EC 2.7.11.1]
- RPTOR (116745714): regulatory-associated protein of mTOR isoform X1 [K07204]
- EIF4EBP1 (116746768): eukaryotic translation initiation factor 4E-binding protein 1 [K07205]
- EIF4E (116754404): eukaryotic translation initiation factor 4E [K03259]
- EIF4E2 (116756589): eukaryotic translation initiation factor 4E type 2 isoform X1 [K03259]
- EIF4E1B (116750994): eukaryotic translation initiation factor 4E type 1B [K03259]
- 116743168: eukaryotic translation initiation factor 4E-like [K03259]
- RPS6KB1 (116745009): ribosomal protein S6 kinase beta-1 isoform X1 [K04688; EC 2.7.11.1]
- EIF4B (116760384): eukaryotic translation initiation factor 4B isoform X1 [K03258]
- RPS6 (116755272): 40S ribosomal protein S6 isoform X1 [K02991]
- 116755897: 40S ribosomal protein S6-like [K02991]
- 116763320: 40S ribosomal protein S6-like [K02991]
- 116758256: 40S ribosomal protein S6-like [K02991]
- 116741887: LOW QUALITY PROTEIN: 40S ribosomal protein S6-like [K02991]
- PRKCA (116745476): protein kinase C alpha type [K02677; EC 2.7.11.13]
- PKN1 (116751232): serine/threonine-protein kinase N1 isoform X1 [K06071; EC 2.7.11.13]
- PKN2 (116749748): serine/threonine-protein kinase N2 isoform X1 [K23691; EC 2.7.11.13]
- PKN3 (116755096): serine/threonine-protein kinase N3 isoform X1 [K23692; EC 2.7.11.13]
- 116763384: serine/threonine-protein kinase Sgk1 isoform X1 [K13302; EC 2.7.11.1]
- 116759483: LOW QUALITY PROTEIN: serine/threonine-protein kinase Sgk1-like [K13302; EC 2.7.11.1]
- SGK2 (116740998): serine/threonine-protein kinase Sgk2 isoform X1 [K13303; EC 2.7.11.1]
- 116742526: serine/threonine-protein kinase Sgk3 isoform X1 [K13304; EC 2.7.11.1]
- AKT2 (116743673): RAC-beta serine/threonine-protein kinase [K04456; EC 2.7.11.1]
- AKT3 (116759669): RAC-gamma serine/threonine-protein kinase isoform X1 [K04456; EC 2.7.11.1]
- AKT1 (116748950): RAC-alpha serine/threonine-protein kinase isoform X1 [K04456; EC 2.7.11.1]
- MAGI1 (116762017): membrane-associated guanylate kinase, WW and PDZ domain-containing protein 1 isoform X1 [K05631]
- MAGI2 (116759043): membrane-associated guanylate kinase, WW and PDZ domain-containing protein 2 [K05629]
- PTEN (116741761): phosphatidylinositol 3,4,5-trisphosphate 3-phosphatase and dual-specificity protein phosphatase PTEN [K01110; EC 3.1.3.16, 3.1.3.48, 3.1.3.67]
- THEM4 (116739888): acyl-coenzyme A thioesterase THEM4 isoform X1 [K16339; EC 3.1.2.2]
- PPP2CB (116746674): serine/threonine-protein phosphatase 2A catalytic subunit beta isoform [K04382; EC 3.1.3.16]
- PPP2CA (116750919): serine/threonine-protein phosphatase 2A catalytic subunit alpha isoform [K04382; EC 3.1.3.16]
- PPP2R1A (116743774): serine/threonine-protein phosphatase 2A 65 kDa regulatory subunit A alpha isoform isoform X1 [K03456]
- PPP2R1B (116757415): serine/threonine-protein phosphatase 2A 65 kDa regulatory subunit A beta isoform isoform X1 [K03456]
- 116746197: LOW QUALITY PROTEIN: serine/threonine-protein phosphatase 2A 55 kDa regulatory subunit B beta isoform-like [K04354]
- PPP2R2C (116754762): protein phosphatase 2, regulatory subunit B, gamma isoform X1 [K04354]
- PPP2R2A (116755706): serine/threonine-protein phosphatase 2A 55 kDa regulatory subunit B alpha isoform isoform X1 [K04354]
- PPP2R2D (116741434): serine/threonine-protein phosphatase 2A 55 kDa regulatory subunit B delta isoform isoform X1 [K04354]
- PPP2R2B (116752026): serine/threonine-protein phosphatase 2A 55 kDa regulatory subunit B beta isoform isoform X1 [K04354]
- PPP2R3A (116753268): serine/threonine-protein phosphatase 2A regulatory subunit B'' subunit alpha [K11583]
- PPP2R3B (116747993): serine/threonine-protein phosphatase 2A regulatory subunit B'' subunit beta isoform X1 [K11583]
- PPP2R3C (116748480): serine/threonine-protein phosphatase 2A regulatory subunit B'' subunit gamma isoform X1 [K11583]
- PPP2R5C (116746995): serine/threonine-protein phosphatase 2A 56 kDa regulatory subunit gamma isoform isoform X1 [K11584]
- PPP2R5D (116761517): serine/threonine-protein phosphatase 2A 56 kDa regulatory subunit delta isoform isoform X1 [K11584]
- PPP2R5E (116748702): LOW QUALITY PROTEIN: serine/threonine-protein phosphatase 2A 56 kDa regulatory subunit epsilon isoform [K11584]
- PPP2R5A (116751199): serine/threonine-protein phosphatase 2A 56 kDa regulatory subunit alpha isoform [K11584]
- PPP2R5B (116758459): serine/threonine-protein phosphatase 2A 56 kDa regulatory subunit beta isoform isoform X1 [K11584]
- HSP90AB1 (116761650): heat shock protein HSP 90-beta isoform X1 [K04079]
- HSP90AA1 (116749262): heat shock protein HSP 90-alpha [K04079]
- 116750427: LOW QUALITY PROTEIN: heat shock protein HSP 90-beta-like [K04079]
- HSP90B1 (116760340): LOW QUALITY PROTEIN: endoplasmin [K09487]
- CDC37 (116751906): hsp90 co-chaperone Cdc37 isoform X1 [K09554]
- CRTC2 (116757632): CREB-regulated transcription coactivator 2 isoform X1 [K16333]
- PHLPP2 (116744245): PH domain leucine-rich repeat-containing protein phosphatase 2 isoform X1 [K16340; EC 3.1.3.16]
- PHLPP1 (116738932): PH domain leucine-rich repeat-containing protein phosphatase 1 isoform X1 [K16340; EC 3.1.3.16]
- TCL1A (116748663): T-cell leukemia/lymphoma protein 1A [K10167]
- TCL1B (116748662): T-cell leukemia/lymphoma protein 1B [K16836]
- MTCP1 (116747843): protein p13 MTCP-1 [K16837]
- NOS3 (116759107): LOW QUALITY PROTEIN: nitric oxide synthase, endothelial [K13242; EC 1.14.13.39]
- BRCA1 (116745065): breast cancer type 1 susceptibility protein isoform X1 [K10605; EC 2.3.2.27]
- GSK3B (116752844): glycogen synthase kinase-3 beta isoform X1 [K03083; EC 2.7.11.26]
- GYS1 (116744253): glycogen [starch] synthase, muscle isoform X1 [K00693; EC 2.4.1.11]
- GYS2 (116760633): glycogen [starch] synthase, liver [K00693; EC 2.4.1.11]
- PCK2 (116749461): phosphoenolpyruvate carboxykinase [GTP], mitochondrial isoform X1 [K01596; EC 4.1.1.32]
- PCK1 (116740888): phosphoenolpyruvate carboxykinase, cytosolic [GTP] [K01596; EC 4.1.1.32]
- G6PC3 (116746427): glucose-6-phosphatase 3 isoform X1 [K01084; EC 3.1.3.9]
- 116739361: glucose-6-phosphatase 3 [K01084; EC 3.1.3.9]
- G6PC2 (116756289): glucose-6-phosphatase 2 [K01084; EC 3.1.3.9]
- G6PC1 (116745075): glucose-6-phosphatase isoform X1 [K01084; EC 3.1.3.9]
- MYC (116742545): myc proto-oncogene protein [K04377]
- CCND1 (116757387): G1/S-specific cyclin-D1 isoform X1 [K04503]
- CDKN1A (116762584): cyclin-dependent kinase inhibitor 1 isoform X1 [K06625]
- CDKN1B (116760537): cyclin-dependent kinase inhibitor 1B [K06624]
- CDK2 (116760157): cyclin-dependent kinase 2 isoform X1 [K02206; EC 2.7.11.22]
- CDK4 (116760381): cyclin-dependent kinase 4 isoform X1 [K02089; EC 2.7.11.22]
- CDK6 (116759522): cyclin-dependent kinase 6 [K02091; EC 2.7.11.22]
- CCND2 (116760293): G1/S-specific cyclin-D2 isoform X1 [K10151]
- CCND3 (116762780): G1/S-specific cyclin-D3 isoform X1 [K10152]
- CCNE1 (116744703): G1/S-specific cyclin-E1 [K06626]
- CCNE2 (116742324): G1/S-specific cyclin-E2 isoform X1 [K06626]
- FOXO3 (116763183): forkhead box protein O3 [K09408]
- RBL2 (116743728): retinoblastoma-like protein 2 isoform X1 [K16332]
- FASLG (116739025): tumor necrosis factor ligand superfamily member 6 [K04389]
- BCL2L11 (116764419): bcl-2-like protein 11 isoform X1 [K16341]
- 116760120: LOW QUALITY PROTEIN: 14-3-3 protein zeta/delta-like [K16197]
- 116754678: LOW QUALITY PROTEIN: 14-3-3 protein zeta/delta-like [K16197]
- YWHAB (116740099): 14-3-3 protein beta/alpha [K16197]
- YWHAQ (116764225): 14-3-3 protein theta isoform X1 [K16197]
- YWHAZ (116742171): 14-3-3 protein zeta/delta [K16197]
- 116751721: 14-3-3 protein beta/alpha-like [K16197]
- 116745690: 14-3-3 protein theta-like [K16197]
- YWHAE (116745257): 14-3-3 protein epsilon [K06630]
- 116753144: LOW QUALITY PROTEIN: 14-3-3 protein gamma-like [K16198]
- YWHAH (116738823): 14-3-3 protein eta isoform X1 [K16198]
- YWHAG (116740301): 14-3-3 protein gamma [K16198]
- BAD (116758242): bcl2-associated agonist of cell death [K02158]
- BCL2L1 (116739841): bcl-2-like protein 1 isoform X1 [K04570]
- BCL2 (116738931): apoptosis regulator Bcl-2 isoform X1 [K02161]
- CASP9 (116757481): caspase-9 isoform X1 [K04399; EC 3.4.22.62]
- CREB1 (116756730): cyclic AMP-responsive element-binding protein 1 isoform X1 [K05870]
- ATF2 (116756632): cyclic AMP-dependent transcription factor ATF-2 isoform X1 [K04450]
- ATF4 (116761029): cyclic AMP-dependent transcription factor ATF-4 isoform X1 [K04374]
- CREB3 (116755320): cyclic AMP-responsive element-binding protein 3 [K09048]
- CREB3L4 (116740243): cyclic AMP-responsive element-binding protein 3-like protein 4 isoform X1 [K09048]
- CREB3L1 (116758621): cyclic AMP-responsive element-binding protein 3-like protein 1 isoform X1 [K09048]
- CREB3L3 (116751955): cyclic AMP-responsive element-binding protein 3-like protein 3 isoform X1 [K09048]
- CREB3L2 (116759300): cyclic AMP-responsive element-binding protein 3-like protein 2 [K09048]
- CREB5 (116759616): cyclic AMP-responsive element-binding protein 5 isoform X1 [K09047]
- ATF6B (116762930): LOW QUALITY PROTEIN: cyclic AMP-dependent transcription factor ATF-6 beta [K09049]
- MCL1 (116760285): induced myeloid leukemia cell differentiation protein Mcl-1 [K02539]
- RXRA (116755213): retinoic acid receptor RXR-alpha isoform X1 [K08524]
- NR4A1 (116760487): nuclear receptor subfamily 4 group A member 1 [K04465]
- IKBKG (116747398): NF-kappa-B essential modulator isoform X1 [K07210]
- CHUK (116741676): inhibitor of nuclear factor kappa-B kinase subunit alpha isoform X1 [K04467; EC 2.7.11.10]
- IKBKB (116746707): inhibitor of nuclear factor kappa-B kinase subunit beta isoform X1 [K07209; EC 2.7.11.10]
- RELA (116758150): transcription factor p65 isoform X1 [K04735]
- NFKB1 (116754222): nuclear factor NF-kappa-B p105 subunit isoform X1 [K02580]
- MYB (116763738): transcriptional activator Myb isoform X1 [K09420]
- MDM2 (116760130): E3 ubiquitin-protein ligase Mdm2 isoform X1 [K06643; EC 2.3.2.27]
- TP53 (116745739): cellular tumor antigen p53 [K04451]

## Compounds on the reference map, across all species
AMP; Nitric oxide; 1-Phosphatidyl-D-myo-inositol 4,5-bisphosphate; Phosphatidylinositol-3,4,5-trisphosphate

## Related pathways
- Glycolysis / Gluconeogenesis; MAPK signaling pathway; ErbB signaling pathway; Chemokine signaling pathway; NF-kappa B signaling pathway; FoxO signaling pathway; Cell cycle; p53 signaling pathway; mTOR signaling pathway; Apoptosis; VEGF signaling pathway; Focal adhesion; Toll-like receptor signaling pathway; JAK-STAT signaling pathway; B cell receptor signaling pathway; Insulin signaling pathway
